Organism: Canis lupus familiaris
Source: Rat Genome Database Pathway Ontology annotations
Evidence codes: ISO sequence orthology

Genes annotated directly: ISO from SMPDB (26):
AGXT, ALAS1, ALDH2, AMT, BHMT, CBS, CTH, DLD, DMGDH, GAMT, GARS1, GATM, GCAT, GLDC, GLYCTK, GNMT, MAOA, PHGDH, PSAT1, PSPH, SARDH, SARS1, SDS, SHMT1, SHMT2,
SRR

Pathway: dimethylglycine dehydrogenase deficiency pathway
An autosomal recessive disorder resulting in alterations in glycine, choline and folate metabolism and due to mutations in DMGDH gene.
Identifier: PW:0002209
Parent terms: is a inborn error of amino acid metabolism pathway
